Tyrosine metabolism in unclassified Erysipelotrichaceae (metagenomic species pangenome msp_0231)
Subsystem of Gut microbiome atlas model msp_0231, a genome-scale metabolic model of unclassified Erysipelotrichaceae (metagenomic species pangenome msp_0231). It holds 4 reactions.
The model file names no subsystems; reactions are grouped by the subsystem or pathway that their identifiers have in BiGG, VMH, KEGG or MetaCyc, so a group may be only a fragment of its pathway.

1. rxn01203, EC 4.1.2.-
   2,4-Dihydroxyhept-2-enedioate → Pyruvate + 4-Oxobutanoate  (cytosol)

2. 5-carboxymethyl-2-hydroxymuconic-semialdehyde:NAD+ oxidoreductase, EC 1.2.1.45, 1.2.1.60
   H2O + NAD + 5-Carboxymethyl-2-hydroxymuconic semialdehyde → NADH + 2 H+ + 5-Carboxymethyl-2-hydroxymuconate  (cytosol)

3. 5-Carboxymethyl-2-hydroxymuconic-semialdehyde:NADP+ oxidoreductase, EC 1.2.1.45
   H2O + NADP + 5-Carboxymethyl-2-hydroxymuconic semialdehyde → NADPH + 2 H+ + 5-Carboxymethyl-2-hydroxymuconate  (cytosol)

4. 3,4-Dihydroxyphenylethyleneglycol:NAD+ oxidoreductase, EC 1.1.1.1
   NADH + H+ + 3,4-Dihydroxymandelaldehyde → NAD + 3,4-Dihydroxyphenylethyleneglycol  (cytosol)